A KEGG organism pathway
Organism: Porphyromonas asaccharolytica (Prokaryotes > Bacteria > Bacteroidota > Porphyromonas)
Projected from a reference pathway through KEGG orthologs, so not all of it need apply to this organism.

## Reaction sequence 1 (genes listed for only part of it)
1) D-Erythrose 4-phosphate <=> 4-Phospho-D-erythronate. Reaction R01825. No gene is listed for this step.
2) 4-Phospho-D-erythronate <=> 2-Oxo-3-hydroxy-4-phosphobutanoate. 4-Phospho-D-erythronate + NAD+ <=> 2-Oxo-3-hydroxy-4-phosphobutanoate + NADH + H+ (R04210, EC 1.1.1.290). Catalysed by erythronate-4-phosphate dehydrogenase: Poras_1717.
3) 2-Oxo-3-hydroxy-4-phosphobutanoate <=> O-Phospho-4-hydroxy-L-threonine. O-Phospho-4-hydroxy-L-threonine + 2-Oxoglutarate <=> 2-Oxo-3-hydroxy-4-phosphobutanoate + L-Glutamate (R05085, EC 2.6.1.52). Catalysed by phosphoserine aminotransferase: Poras_1303.
4) O-Phospho-4-hydroxy-L-threonine => 2-Amino-3-oxo-4-phosphonooxybutyrate. Reaction R05681. No gene is listed for this step.
5) 2-Amino-3-oxo-4-phosphonooxybutyrate => 3-Amino-2-oxopropyl phosphate. Reaction R07406. No gene is listed for this step.
6) 3-Amino-2-oxopropyl phosphate => Pyridoxine phosphate. 3-Amino-2-oxopropyl phosphate + 1-Deoxy-D-xylulose 5-phosphate <=> Pyridoxine phosphate + Orthophosphate + 2 H2O (R05838, EC 2.6.99.2). Catalysed by pyridoxine 5-phosphate synthase: Poras_0478.
7) Pyridoxine phosphate => Pyridoxal phosphate. Pyridoxine phosphate + Oxygen <=> Hydrogen peroxide + Pyridoxal phosphate (R00278, EC 1.4.3.5). Catalysed by pyridoxamine 5'-phosphate oxidase: Poras_1607.

## Further reactions
* Pyridoxine <=> Pyridoxal. Pyridoxine + Oxygen <=> Pyridoxal + Hydrogen peroxide (R01711, EC 1.4.3.5). Catalysed by pyridoxamine 5'-phosphate oxidase: Poras_1607.
* Pyridoxamine phosphate => Pyridoxal phosphate. Pyridoxamine phosphate + H2O + Oxygen <=> Pyridoxal phosphate + Ammonia + Hydrogen peroxide (R00277, EC 1.4.3.5). Catalysed by pyridoxamine 5'-phosphate oxidase: Poras_1607.
* Pyridoxamine <=> Pyridoxal. Pyridoxamine + H2O + Oxygen <=> Pyridoxal + Ammonia + Hydrogen peroxide (R01710, EC 1.4.3.5). Catalysed by pyridoxamine 5'-phosphate oxidase: Poras_1607.

The pathway described above: Vitamin B6 metabolism - Porphyromonas asaccharolytica
KEGG pathway pah00750
Class: Metabolism > Metabolism of cofactors and vitamins
